Organism: Zea mays

Ligands in cell-cell communication lists:
1. A0A317Y2L0: listed by PlantPhoneDB; from orthologs
2. B6SVD4: listed by PlantPhoneDB; from orthologs

Receptor: A0A317YD59